MapMan bin: Cell wall organisation > hemicellulose > xyloglucan > biosynthesis
Species: Manihot esculenta
Database: MapMan bin assignment (MapMan store resource 540)
Identifier: 21.2.1.1
Parent bin: Cell wall organisation > hemicellulose > xyloglucan
Child terms with annotated genes: Cell wall organisation > hemicellulose > xyloglucan > biosynthesis > 1,4-beta-glucan synthase (CSLC) (7); Cell wall organisation > hemicellulose > xyloglucan > biosynthesis > 1,6-alpha-xylosyltransferase (XXT) (4); Cell wall organisation > hemicellulose > xyloglucan > biosynthesis > 1,2-beta-galactosyltransferase (MUR3-like) (7); Cell wall organisation > hemicellulose > xyloglucan > biosynthesis > 1,2-alpha-fucosyltransferase (FUT) (7); Cell wall organisation > hemicellulose > xyloglucan > biosynthesis > galacturonosyltransferase (XUT1) (1); Cell wall organisation > hemicellulose > xyloglucan > biosynthesis > galactosyltransferase (XLT2) (2)

Cell wall organisation > hemicellulose > xyloglucan > biosynthesis > 1,4-beta-glucan synthase (CSLC) (7):
LOC110604516, LOC110606598, LOC110611865, LOC110616011, LOC110628299, manes.13g052200, manes.s064700

Cell wall organisation > hemicellulose > xyloglucan > biosynthesis > 1,6-alpha-xylosyltransferase (XXT) (4):
- LOC110599981 (probable xyloglucan 6-xylosyltransferase 5)
- LOC110602222 (xyloglucan 6-xylosyltransferase 2)
- LOC110611947 (xyloglucan 6-xylosyltransferase 2)
- LOC110617691 (probable xyloglucan 6-xylosyltransferase 5)

Cell wall organisation > hemicellulose > xyloglucan > biosynthesis > 1,2-beta-galactosyltransferase (MUR3-like) (7):
- LOC110610084 (probable xyloglucan galactosyltransferase GT11)
- LOC110614405 (probable xyloglucan galactosyltransferase GT14)
- LOC110615451 (probable xyloglucan galactosyltransferase GT14)
- LOC110617037 (probable xyloglucan galactosyltransferase GT14)
- LOC110624157 (probable xyloglucan galactosyltransferase GT14)
- LOC110628606 (xyloglucan galactosyltransferase MUR3)
- LOC110629994 (xyloglucan galactosyltransferase MUR3)

Cell wall organisation > hemicellulose > xyloglucan > biosynthesis > 1,2-alpha-fucosyltransferase (FUT) (7):
LOC110613861, LOC110627158, LOC110614477, LOC110599912, LOC110615342, LOC110613328, LOC110625443

Cell wall organisation > hemicellulose > xyloglucan > biosynthesis > galacturonosyltransferase (XUT1) (1):
LOC110610067

Cell wall organisation > hemicellulose > xyloglucan > biosynthesis > galactosyltransferase (XLT2) (2):
LOC110616557 LOC110600367
